Tricarboxylic acid cycle in Vidua macroura

Class: Carbohydrate metabolism. Proteins placed by automatic annotation (unreviewed entries).

Sub-pathway: isocitrate from oxaloacetate
Step 1 of 2: citrate synthase (unknown stereospecificity) (EC 2.3.3.16); citrate (Si)-synthase (EC 2.3.3.1). Genes: Cs (VIDMAC_R09605, A0A852E2G2)
  oxaloacetate + acetyl-CoA + H2O = citrate + CoA + H(+) [RHEA:16845]
Step 2 of 2: aconitate hydratase (EC 4.2.1.3). Genes: Aco2 (VIDMAC_R10334, A0A852EFI8)
  citrate = D-threo-isocitrate [RHEA:10336]

Sub-pathway: succinate from succinyl-CoA (ligase route)
Step 1 of 1: succinate--CoA ligase (GDP-forming) (EC 6.2.1.4). Genes: Suclg2 (VIDMAC_R06982, A0A852EJ35)
  GTP + succinate + CoA = succinyl-CoA + GDP + phosphate [RHEA:22120]

Sub-pathway: fumarate from succinate (eukaryal route)
Step 1 of 1: succinate dehydrogenase (EC 1.3.5.1). Genes: Sdhb (VIDMAC_R06309, A0A852E4M5)
  a quinone + succinate = fumarate + a quinol [RHEA:40523]

Sub-pathway: (S)-malate from fumarate
Step 1 of 1: fumarate hydratase (EC 4.2.1.2). Genes: Fh (VIDMAC_R05073, A0A852E0E3)
  (S)-malate = fumarate + H2O [RHEA:12460]
